Slc36a4
Organism: Mus musculus (translated from human by orthology)
Identifier: A0A0R4J0Q3

Regulation collected from pathway and interaction resources:
- Rab12 (Ras-related protein Rab-12) inhibits Slc36a4 [SIGNOR; PMID 23478338]